Organism: Thermosinus thermophiluss DSM 23256. Proteins placed by automatic annotation (unreviewed entries).

Sub-pathway: acetate and pyruvate from L-glutamate
Step 1 of 4: methylaspartate mutase (EC 5.4.99.1). Genes: glmS (SAMN05660235_01178, A0A1G7K4J4), glmE (SAMN05660235_01176, A0A1G7K576)
  (2S,3S)-3-methyl-L-aspartate = L-glutamate [RHEA:12857]
Step 2 of 4: methylaspartate ammonia-lyase (EC 4.3.1.2). Genes: SAMN05660235_01175 (A0A1G7K4B8)
  (2S,3S)-3-methyl-L-aspartate = mesaconate + NH4(+) [RHEA:12829]

Pathway: L-glutamate degradation via mesaconate pathway (amino-acid degradation) in Thermosinus thermophiluss DSM 23256.
